Carbohydrate-active enzymes of one genome, by CAZy family (locus or protein name [GenBank protein]).
Glycoside Hydrolases (GH) in 27 proteins; GlycosylTransferases (GT) in 21 proteins; Polysaccharide Lyases (PL) in 1 proteins; Carbohydrate Esterases (CE) in 3 proteins; Carbohydrate-Binding Modules (CBM) in 3 proteins

GH1
  RAM17_05785 (AscB) [WLS95123.1]
  RAM17_03990 [WLS94778.1]
  RAM17_01615 [WLS94334.1]
  RAM17_08860 [WLS93354.1]
  RAM17_09020 [WLS93385.1]
  RAM17_09630 [WLS93502.1]
GH3
  RAM17_04630 (BglX) [WLS94901.1]
  RAM17_09565 (NagZ) [WLS93490.1]
  RAM17_09815 [WLS93535.1]
GH13
  RAM17_01550 (TreC) [WLS94321.1]
GH20
  RAM17_08950 [WLS93372.1]
GH23
  RAM17_00555 (SltY) [WLS94135.1]
  RAM17_11250 (MltC) [WLS93801.1]
GH23+CBM50
  RAM17_07335 [WLS93061.1]
GH24
  RAM17_10200 [WLS93608.1]
GH28
  RAM17_03695 [WLS94721.1]
GH32
  RAM17_02085 [WLS94423.1]
GH33
  RAM17_05355 [WLS95039.1]
GH36
  RAM17_06800 [WLS92962.1]
GH38
  RAM17_06775 [WLS92957.1]
GH43+CBM91
  RAM17_07920 [WLS93176.1]
GH73
  RAM17_01450 (FlgJ) [WLS94301.1]
GH102
  RAM17_10880 (MltA) [WLS93733.1]
GH103
  RAM17_09865 (MltB) [WLS93545.1]
GH172
  RAM17_03705 [WLS94723.1]
GH186
  RAM17_04565 [WLS94888.1]
GHnc
  RAM17_05645 (MltG) [WLS95095.1]
GT1
  RAM17_03775 [WLS94737.1]
GT2
  RAM17_04560 (MdoH) [WLS94887.1]
  RAM17_09495 [WLS93476.1]
  RAM17_09505 [WLS93478.1]
GT4
  RAM17_11045 [WLS93765.1]
GT8
  RAM17_09430 [WLS93463.1]
  RAM17_09440 [WLS93465.1]
  RAM17_09435 [WLS93464.1]
  RAM17_09460 [WLS93469.1]
GT9
  RAM17_08450 (RfaC) [WLS93275.1]
  RAM17_08445 (RfaF) [WLS93274.1]
GT19
  RAM17_01930 (LpxB) [WLS94393.1]
GT28
  RAM17_11350 (MurG) [WLS93819.1]
GT30
  RAM17_02665 (WaaA) [WLS94529.1]
GT51
  RAM17_05315 (PbpC) [WLS95031.1]
  RAM17_01085 (MtgA) [WLS94234.1]
  RAM17_09755 [WLS93526.1]
  RAM17_12225 [WLS93984.1]
GT73
  RAM17_07760 (WaaZ) [WLS93144.1]
GT119
  RAM17_11355 (FtsW) [WLS93820.1]
  RAM17_01310 (MrdB) [WLS94273.1]
PL22
  RAM17_01240 [WLS94259.1]
CE9
  RAM17_01890 (NagA) [WLS94385.1]
  RAM17_00270 (NagA) [WLS94080.1]
CE11
  RAM17_11320 (LpxC) [WLS93814.1]
CBM50
  RAM17_06045 (NlpD) [WLS95174.1]

Together, these records describe Gilliamella apis ESL0172.